One subsystem of EMBL GEMs Bradyrhizobium lablabi GAS522, a genome-scale metabolic model of Bradyrhizobium lablabi GAS522: 8 reactions and 18 genes.
The model file names no subsystems; reactions are grouped by the subsystem or pathway that their identifiers have in BiGG, VMH, KEGG or MetaCyc, so a group may be only a fragment of its pathway.

1. Acetyl-CoA synthetase, EC 6.2.1.1
   Acetate + ATP + Coenzyme A → Acetyl-CoA + AMP + Diphosphate  (cytosol)
   Genes: WP_074819274.1 or WP_074821300.1 or WP_074827328.1 or (WP_074819274.1 and WP_074827298.1)

2. Acetaldehyde dehydrogenase (acetylating), EC 1.2.1.10
   Acetaldehyde + Coenzyme A + Nicotinamide adenine dinucleotide ⇌ Acetyl-CoA + H+ + Nicotinamide adenine dinucleotide - reduced  (cytosol)
   Genes: WP_074820060.1

3. Aldose reductase (acetol)
   Acetol + H+ + Nicotinamide adenine dinucleotide phosphate - reduced → (S)-Propane-1,2-diol + Nicotinamide adenine dinucleotide phosphate  (cytosol)

4. D-Lactaldehyde NAD+ oxidoreductase (glutathione-formylating)
   Reduced glutathione + D-Lactaldehyde + Nicotinamide adenine dinucleotide ⇌ H+ + (R)-S-Lactoylglutathione + Nicotinamide adenine dinucleotide - reduced  (cytosol)
   Genes: WP_074817733.1 or WP_074819882.1

5. Oxaloacetate decarboxylase, EC 4.1.1.3
   H+ + Oxaloacetate → CO2 + Pyruvate  (cytosol)
   Genes: WP_074828234.1

6. Pyruvate flavodoxin oxidoreductase, EC 1.2.7.-, 1.2.7.1
   Coenzyme A + H+ + Pyruvate + Flavodoxin (oxidized) - obsolete → Acetyl-CoA + CO2 + Flavodoxin (reduced) - obsolete  (cytosol)
   Genes: (WP_074815226.1 and WP_074825134.1) or (WP_074815226.1 and WP_074825377.1)

7. Alcohol dehydrogenase  reverse rxn  acetaldehyde   ethanol, EC 1.1.1.71
   Acetaldehyde + H+ + Nicotinamide adenine dinucleotide - reduced → Ethanol + Nicotinamide adenine dinucleotide  (cytosol)
   Genes: WP_074824808.1 or WP_074825364.1 or WP_074829696.1

8. Alcohol dehydrogenase (ethanol), EC 1.1.1.71
   Ethanol + Nicotinamide adenine dinucleotide ⇌ Acetaldehyde + H+ + Nicotinamide adenine dinucleotide - reduced  (cytosol)
   Genes: WP_074817733.1 or WP_074820060.1 or WP_074822227.1 or WP_074824808.1 or WP_074825364.1 or WP_074827368.1 or WP_074828756.1 or WP_074829696.1 or WP_074831832.1

Subsystem: Pyruvate metabolism